Hydrogen sulfide biosynthesis in Mycobacterium basiliense

Class: Sulfur metabolism. Proteins placed by automatic annotation (unreviewed entries).

Sub-pathway: sulfite from sulfate
Step 1 of 3: sulfate adenylyltransferase (EC 2.7.7.4). Genes: cysD (MB901379_03608, A0A447GHV5)
  sulfate + ATP + H(+) = adenosine 5'-phosphosulfate + diphosphate [RHEA:18133]
Step 1 of 3: sulfate adenylyltransferase (EC 2.7.7.4); adenylyl-sulfate kinase (EC 2.7.1.25). Genes: cysNC (MB901379_03607, A0A447GHS7)
  sulfate + ATP + H(+) = adenosine 5'-phosphosulfate + diphosphate [RHEA:18133]
  adenosine 5'-phosphosulfate + ATP = 3'-phosphoadenylyl sulfate + ADP + H(+) [RHEA:24152]
